Fatty acid metabolism in Chrysemys picta bellii

Class: Lipid metabolism. Proteins placed by automatic annotation (unreviewed entries).

Member: palmitoyl-CoA hydrolase (EC 3.1.2.2). Genes: ACOT11 (A0A8C3F7G3)
  hexadecanoyl-CoA + H2O = hexadecanoate + CoA + H(+) [RHEA:16645]
  tetradecanoyl-CoA + H2O = tetradecanoate + CoA + H(+) [RHEA:40119]
  dodecanoyl-CoA + H2O = dodecanoate + CoA + H(+) [RHEA:30135]
  butanoyl-CoA + H2O = butanoate + CoA + H(+) [RHEA:40111]
Member. Genes: ACOT11 (A0A8C3F7B0)
  butanoyl-CoA + H2O = butanoate + CoA + H(+) [RHEA:40111]
Member: acetyl-CoA hydrolase (EC 3.1.2.1). Genes: ACOT12 (A0A8C3FYW3)
  butanoyl-CoA + H2O = butanoate + CoA + H(+) [RHEA:40111]
  acetyl-CoA + H2O = acetate + CoA + H(+) [RHEA:20289]
  hexanoyl-CoA + H2O = hexanoate + CoA + H(+) [RHEA:40115]
Other members. Genes: PEDS1 (A0A8C3HQ74), LOC101952652 (A0A8C3HRL3)
